AGORA2 Eggerthella lenta 14A: Galactose metabolism
Organism: Eggerthella lenta 14A
6 reactions and 10 genes.

1. UTP-Glucose-1-Phosphate Uridylyltransferase, EC 2.7.7.9
   D-Glucose 1-phosphate + H+ + UTP ⇌ Diphosphate + UDPglucose  (cytosol)
   Genes: Eggerthella_lenta_14A.CDS.945_CDS or Eggerthella_lenta_14A.CDS.945

2. UDPglucose 4-Epimerase, EC 5.1.3.2
   UDPglucose ⇌ UDP-D-galactose(2-)  (cytosol)
   Genes: Eggerthella_lenta_14A.CDS.3450 or Eggerthella_lenta_14A.CDS.3450_CDS

3. Galactose-1-Phosphate Uridylyltransferase, EC 2.7.7.10, 2.7.7.64
   D-galactopyranose 1-phosphate + H+ + UTP ⇌ Diphosphate + UDP-D-galactose(2-)  (cytosol)
   Genes: Eggerthella_lenta_14A.CDS.315 or Eggerthella_lenta_14A.CDS.315_CDS

4. 3-Ketolactose galactohydrolase
   3-Ketolactose + H2O ⇌ 3-Keto-beta-D-galactose + beta D-glucose  (cytosol)
   Genes: Eggerthella_lenta_14A.CDS.313_CDS or Eggerthella_lenta_14A.CDS.313

5. b-galactosidase, EC 3.2.1.23
   H2O + Lactose → D-Galactose + D-glucose  (cytosol)
   Genes: (Eggerthella_lenta_14A.CDS.313_CDS or Eggerthella_lenta_14A.CDS.313) or (Eggerthella_lenta_14A.CDS.313_CDS or Eggerthella_lenta_14A.CDS.313)

6. Galactokinase, EC 2.7.1.6
   ATP + D-Galactose → ADP + D-galactopyranose 1-phosphate + H+  (cytosol)
   Genes: Eggerthella_lenta_14A.CDS.314_CDS or Eggerthella_lenta_14A.CDS.314